Organism: Parascardovia denticolens DSM 10105 JCM 12538, genome GCF_001042675.1 (Actinomycetota); 3 of 13 orthologous groups of one pathway present.

- PanE, Ketopantoate reductase (COG1893; EC 1.1.1.169): PSDT_RS07150 (WP_006290064.1, 335 aa)
  (R)-pantoate + NADP(+) = 2-dehydropantoate + NADPH + H(+)
- CoaD, Phosphopantetheine adenylyltransferase (COG0669; EC 2.7.7.3): PSDT_RS01405 (WP_006289622.1, 166 aa)
  (R)-4'-phosphopantetheine + ATP + H(+) = 3'-dephospho-CoA + diphosphate
- CoaE, Dephospho-CoA kinase (COG0237; EC 2.7.1.24): PSDT_RS04755 (WP_006289076.1, 208 aa)
  3'-dephospho-CoA + ATP = ADP + CoA + H(+)
Not found in this genome: PanB (COG0413), PanD (COG0853), GadA (COG0076), PanC (COG0414), aPPS (COG1701), CoaA (COG1072), PanK (COG5146), PoK (COG1829), CoaBC (COG0452), CAB4 (COG1019)

Pathway or system: Pantothenate/CoA biosynthesis.
